L-kynurenine degradation in Aegotheles bennettii

Class: Amino-acid degradation. Proteins placed by automatic annotation (unreviewed entries).

Sub-pathway: kynurenate from L-kynurenine
Step 1 of 2: kynurenine--oxoglutarate transaminase (EC 2.6.1.7); cysteine-S-conjugate beta-lyase (EC 4.4.1.13); kynurenine--glyoxylate transaminase (EC 2.6.1.63). Genes: Kyat3 (AEGBEN_R00142, A0A7K6UNX9)
  L-kynurenine + 2-oxoglutarate = kynurenate + L-glutamate + H2O [RHEA:65560]
  an S-substituted L-cysteine + H2O = a thiol + pyruvate + NH4(+) [RHEA:18121]
  L-kynurenine + glyoxylate = kynurenate + glycine + H2O [RHEA:65896]
  3-hydroxy-L-kynurenine + glyoxylate = xanthurenate + glycine + H2O [RHEA:65900]
